Pathway: Arginine biosynthesis - Candidatus Thiothrix singaporensis
KEGG pathway this00220
Organism: Candidatus Thiothrix singaporensis (Prokaryotes > Bacteria > other Gammaproteobacteria > Thiothrix)
Projected from a reference pathway through KEGG orthologs, so not all of it need apply to this organism.
Class: Metabolism > Amino acid metabolism

[Ornithine biosynthesis, glutamate => ornithine (module M00028, complete in this genome)]
1) L-Glutamate => N-Acetyl-L-glutamate. Acetyl-CoA + L-Glutamate <=> CoA + N-Acetyl-L-glutamate (R00259, EC 2.3.1.1). Catalysed by glutamate N-acetyltransferase / amino-acid N-acetyltransferase: argJ (HZT40_11715); amino-acid N-acetyltransferase: argA (HZT40_17300).
2) N-Acetyl-L-glutamate => N-Acetyl-L-glutamate 5-phosphate. ATP + N-Acetyl-L-glutamate <=> ADP + N-Acetyl-L-glutamate 5-phosphate (R02649, EC 2.7.2.8). Catalysed by acetylglutamate kinase: argB (HZT40_06530).
3) N-Acetyl-L-glutamate 5-phosphate => N-Acetyl-L-glutamate 5-semialdehyde. N-Acetyl-L-glutamate 5-semialdehyde + Orthophosphate + NADP+ <=> N-Acetyl-L-glutamate 5-phosphate + NADPH + H+ (R03443, EC 1.2.1.38). Catalysed by N-acetyl-gamma-glutamyl-phosphate reductase: HZT40_13430.
4) N-Acetyl-L-glutamate 5-semialdehyde => N-Acetylornithine. N-Acetylornithine + 2-Oxoglutarate <=> N-Acetyl-L-glutamate 5-semialdehyde + L-Glutamate (R02283, EC 2.6.1.11). Catalysed by acetylornithine/N-succinyldiaminopimelate aminotransferase: HZT40_21640, HZT40_17100.
5) N-Acetylornithine <=> L-Ornithine. N-Acetylornithine + L-Glutamate <=> L-Ornithine + N-Acetyl-L-glutamate (R02282, EC 2.3.1.35). Catalysed by glutamate N-acetyltransferase / amino-acid N-acetyltransferase: argJ.

[Arginine biosynthesis, ornithine => arginine (module M00844, complete in this genome)]
1) Carbamoyl phosphate + L-Ornithine => L-Citrulline. Carbamoyl phosphate + L-Ornithine <=> Orthophosphate + L-Citrulline (R01398, EC 2.1.3.3). Catalysed by ornithine carbamoyltransferase: argF (HZT40_17095).
2) L-Citrulline + L-Aspartate => N-(L-Arginino)succinate. ATP + L-Citrulline + L-Aspartate <=> AMP + Diphosphate + N-(L-Arginino)succinate (R01954, EC 6.3.4.5). Catalysed by argininosuccinate synthase: HZT40_13835.
3) N-(L-Arginino)succinate => L-Arginine + Fumarate. N-(L-Arginino)succinate <=> Fumarate + L-Arginine (R01086, EC 4.3.2.1). Catalysed by argininosuccinate lyase: argH (HZT40_15475).

[Ornithine-ammonia cycle (module M00978, partly present)]
1) Ammonia => L-Glutamine. ATP + L-Glutamate + Ammonia <=> ADP + Orthophosphate + L-Glutamine (R00253, EC 6.3.1.2). Catalysed by glutamine synthetase: HZT40_22840, glnA (HZT40_22835).
2) L-Glutamine => Carbamoyl phosphate. 2 ATP + L-Glutamine + HCO3- + H2O <=> 2 ADP + Orthophosphate + L-Glutamate + Carbamoyl phosphate (R00575, EC 6.3.5.5). Catalysed by carbamoyl-phosphate synthase large subunit: carB (HZT40_05820).
3) Carbamoyl phosphate => L-Citrulline. Reaction R01398 (argF), as in step 1 of module M00844.
4) L-Citrulline => N-(L-Arginino)succinate. Reaction R01954 (HZT40_13835), as in step 2 of module M00844.
5) N-(L-Arginino)succinate => L-Arginine. Reaction R01086 (argH), as in step 3 of module M00844.
6) L-Arginine => CO2 + Ammonia. Reaction R13308. No gene is listed for this step.

[Further reactions]
L-Glutamate <=> Ammonia. L-Glutamate + NAD+ + H2O <=> 2-Oxoglutarate + Ammonia + NADH + H+ (R00243, EC 1.4.1.2). Catalysed by glutamate dehydrogenase: HZT40_18690.
L-Glutamine => Ammonia. L-Glutamine + H2O <=> L-Glutamate + Ammonia (R00256, EC 6.3.5.5). Catalysed by carbamoyl-phosphate synthase large subunit: carB.
Urea => Ammonia + HCO3-. Urea + 2 H2O <=> HCO3- + 2 Ammonia (R13420, EC 3.5.1.5). Catalysed by urease subunit alpha: ureC (HZT40_12730).
2-Oxoglutarate => L-Glutamate. L-Aspartate + 2-Oxoglutarate <=> Oxaloacetate + L-Glutamate (R00355, EC 2.6.1.1). Catalysed by aspartate aminotransferase: HZT40_08415.

[Compounds on the reference map, across all species]
CO2; Ammonia; L-Glutamate; 2-Oxoglutarate; L-Aspartate; L-Arginine; L-Glutamine; L-Ornithine; Urea; Fumarate; Carbamoyl phosphate; L-Citrulline; N-Acetylornithine; N-Acetyl-L-glutamate; Urea-1-carboxylate; N-Acetyl-L-glutamate 5-semialdehyde; N-(L-Arginino)succinate; N-Acetyl-L-glutamate 5-phosphate; N-Acetyl-L-citrulline; LysW-L-glutamate; LysW-L-glutamyl 5-phosphate; LysW-L-glutamate 5-semialdehyde; LysW-L-ornithine

[Modules complete in this genome]
Ornithine biosynthesis, glutamate => ornithine (M00028)
Arginine biosynthesis, ornithine => arginine (M00844)

[Related pathways]
Citrate cycle (TCA cycle); Pyrimidine metabolism; Alanine, aspartate and glutamate metabolism; Arginine and proline metabolism; D-Amino acid metabolism; Nitrogen metabolism
